FMN biosynthesis in Bizionia argentinensis JUB59

Class: Cofactor biosynthesis. Proteins placed by automatic annotation (unreviewed entries).

Sub-pathway: FMN from riboflavin (ATP route)
Step 1 of 1: riboflavin kinase (EC 2.7.1.26); FAD synthase (EC 2.7.7.2). Genes: BZARG_1247 (G2ECX7)
  riboflavin + ATP = FMN + ADP + H(+) [RHEA:14357]
  FMN + ATP + H(+) = FAD + diphosphate [RHEA:17237]
